Arginine and proline metabolism - Lolium perenne (perennial ryegrass)
KEGG pathway lper00330
Organism: Lolium perenne (perennial ryegrass) (Eukaryotes > Plants > Monocots > Grass family)
Projected from a reference pathway through KEGG orthologs, so not all of it need apply to this organism.
Class: Metabolism > Amino acid metabolism

## Proline metabolism (module M00972, complete in this genome)
(1) L-Ornithine <=> L-Glutamate 5-semialdehyde. L-Ornithine + 2-Oxoglutarate <=> L-Glutamate 5-semialdehyde + L-Glutamate (R00667, EC 2.6.1.13). Catalysed by ornithine--oxo-acid transaminase: 127293703.
(2) L-Glutamate 5-semialdehyde <=> (S)-1-Pyrroline-5-carboxylate. L-Glutamate 5-semialdehyde <=> (S)-1-Pyrroline-5-carboxylate + H2O (R03314). Non-enzymatic.
(3) (S)-1-Pyrroline-5-carboxylate <=> L-Proline. L-Proline + NAD+ <=> (S)-1-Pyrroline-5-carboxylate + NADH + H+ (R01248, EC 1.5.1.2). Catalysed by pyrroline-5-carboxylate reductase: 127345738. Alternatively: L-Proline + NADP+ <=> (S)-1-Pyrroline-5-carboxylate + NADPH + H+ (R01251, EC 1.5.1.2). Catalysed by pyrroline-5-carboxylate reductase: 127345738.
(4) L-Proline => (S)-1-Pyrroline-5-carboxylate. L-Proline + Quinone <=> (S)-1-Pyrroline-5-carboxylate + Hydroquinone (R01253, EC 1.5.5.2). Catalysed by proline dehydrogenase: 127308563.

## Proline biosynthesis, glutamate => proline (module M00015, complete in this genome)
(1) L-Glutamate => L-Glutamyl 5-phosphate. ATP + L-Glutamate <=> ADP + L-Glutamyl 5-phosphate (R00239, EC 2.7.2.11). Catalysed by delta-1-pyrroline-5-carboxylate synthetase: 127322339, 127344457.
(2) L-Glutamyl 5-phosphate => L-Glutamate 5-semialdehyde. L-Glutamate 5-semialdehyde + Orthophosphate + NADP+ <=> L-Glutamyl 5-phosphate + NADPH + H+ (R03313, EC 1.2.1.41). Catalysed by delta-1-pyrroline-5-carboxylate synthetase: 127322339, 127344457.
(3) L-Glutamate 5-semialdehyde <=> (S)-1-Pyrroline-5-carboxylate. L-Glutamate 5-semialdehyde <=> (S)-1-Pyrroline-5-carboxylate + H2O (R03314). Non-enzymatic.
(4) (S)-1-Pyrroline-5-carboxylate <=> L-Proline. Reaction R01251 (127345738), as in step 3 of module M00972.

## Polyamine biosynthesis, arginine => ornithine => putrescine (module M00134, complete in this genome)
(1) L-Arginine => L-Ornithine. L-Arginine + H2O <=> L-Ornithine + Urea (R00551, EC 3.5.3.1). Catalysed by arginase: 127330989.
(2) L-Ornithine => Putrescine. L-Ornithine <=> Putrescine + CO2 (R00670, EC 4.1.1.17). Catalysed by ornithine decarboxylase: 127298314, 127302769.

## Polyamine biosynthesis, arginine => agmatine => putrescine => spermidine (module M00133, partly present)
(1) L-Arginine => Agmatine. L-Arginine <=> Agmatine + CO2 (R00566, EC 4.1.1.19). Catalysed by arginine decarboxylase: 127311454.
(2) Agmatine => Putrescine. Reaction R01157. No gene is listed for this step.
(3) New starting compound: S-Adenosyl-L-methionine => S-Adenosylmethioninamine. S-Adenosyl-L-methionine + H+ <=> S-Adenosylmethioninamine + CO2 (R00178, EC 4.1.1.50). Catalysed by S-adenosylmethionine decarboxylase: 127301511, 127307143, 127335416.
(4) S-Adenosylmethioninamine + Putrescine => Spermidine. S-Adenosylmethioninamine + Putrescine <=> 5'-Methylthioadenosine + Spermidine (R01920, EC 2.5.1.16). Catalysed by spermidine synthase: 127301733, 127307391, 127314029.

## Further reactions
  N4-Acetylaminobutanal => 4-Acetamidobutanoate. N4-Acetylaminobutanal + NAD+ + H2O <=> 4-Acetamidobutanoate + NADH + H+ (R05050, EC 1.2.1.3). Catalysed by aldehyde dehydrogenase (NAD+): 127294803, 127299665, 127306282, 127306899, 127306903, 127317280, 127331418, 127335770; aldehyde dehydrogenase family 7 member A1: 127301419.
  L-Glutamate 5-semialdehyde => L-Glutamate. L-Glutamate 5-semialdehyde + NADP+ + H2O <=> L-Glutamate + NADPH + H+ (R13148, EC 1.2.1.88). Catalysed by 1-pyrroline-5-carboxylate dehydrogenase: 127325217.
  4-Guanidinobutanamide => 4-Guanidinobutanoate. 4-Guanidinobutanamide + H2O <=> 4-Guanidinobutanoate + Ammonia (R03180, EC 3.5.1.4). Catalysed by amidase: 127311853, 127311858, 127330926, 127331679, 127331680, 127331685, 127331687, 127331693, 127336170.
  Agmatine => N-Carbamoylputrescine. Agmatine + H2O <=> N-Carbamoylputrescine + Ammonia (R01416, EC 3.5.3.12). Catalysed by agmatine deiminase: 127335180, 127335181.
  N-Carbamoylputrescine => Putrescine. N-Carbamoylputrescine + H2O <=> Putrescine + CO2 + Ammonia (R01152, EC 3.5.1.53). Catalysed by N-carbamoylputrescine amidase: 127334604.
  4-Aminobutyraldehyde => 4-Aminobutanoate. 4-Aminobutyraldehyde + NADP+ + H2O <=> 4-Aminobutanoate + NADPH + H+ (R01986, EC 1.2.1.3). Catalysed by aldehyde dehydrogenase (NAD+): 127294803, 127299665, 127306282, 127306899, 127306903, 127317280, 127331418, 127335770; aldehyde dehydrogenase family 7 member A1: 127301419.
  4-Aminobutyraldehyde => 4-Aminobutanoate. 4-Aminobutyraldehyde + NAD+ + H2O <=> 4-Aminobutanoate + NADH + H+ (R02549, EC 1.2.1.3). Catalysed by aldehyde dehydrogenase (NAD+): 127294803, 127299665, 127306282, 127306899, 127306903, 127317280, 127331418, 127335770; aldehyde dehydrogenase family 7 member A1: 127301419.
  Spermidine => 4-Aminobutyraldehyde. Spermidine + Oxygen + H2O <=> 1,3-Diaminopropane + 4-Aminobutyraldehyde + Hydrogen peroxide (R01914, EC 1.5.3.14). Catalysed by polyamine oxidase: 127297081, 127297082, 127313076, 127317260, 127331799.
  Spermine => Spermidine. Spermine + Oxygen + H2O <=> Spermidine + 3-Aminopropanal + Hydrogen peroxide (R09076, EC 1.5.3.16, 1.5.3.17). Catalysed by spermine oxidase: 127343565; polyamine oxidase: 127297081, 127297082, 127313076, 127317260, 127331799; polyamine oxidase: 127337065, 127337225, 127337227.
  Spermidine => Putrescine. Spermidine + Oxygen + H2O <=> Putrescine + 3-Aminopropanal + Hydrogen peroxide (R09077, EC 1.5.3.17). Catalysed by polyamine oxidase: 127337065, 127337225, 127337227.
  L-Glutamate 5-semialdehyde => L-Glutamate. L-Glutamate 5-semialdehyde + NAD+ + H2O <=> L-Glutamate + NADH + H+ (R00245, EC 1.2.1.88). Catalysed by 1-pyrroline-5-carboxylate dehydrogenase: 127325217.
  (S)-1-Pyrroline-5-carboxylate => L-Glutamate. (S)-1-Pyrroline-5-carboxylate + NAD+ + 2 H2O <=> L-Glutamate + NADH + H+ (R00707, EC 1.2.1.88). Catalysed by 1-pyrroline-5-carboxylate dehydrogenase: 127325217.
  L-Proline => Hydroxyproline. L-Proline + 2-Oxoglutarate + Oxygen <=> Hydroxyproline + Succinate + CO2 (R01252, EC 1.14.11.2). Catalysed by prolyl 4-hydroxylase: 127292320, 127292725, 127302554, 127305390, 127305425, 127318510, 127326856, 127329166, 127334241, 127341160.
  L-1-Pyrroline-3-hydroxy-5-carboxylate => Hydroxyproline. Hydroxyproline + NAD+ <=> L-1-Pyrroline-3-hydroxy-5-carboxylate + NADH + H+ (R03291, EC 1.5.1.2). Catalysed by pyrroline-5-carboxylate reductase: 127345738.
  L-1-Pyrroline-3-hydroxy-5-carboxylate => Hydroxyproline. Hydroxyproline + NADP+ <=> L-1-Pyrroline-3-hydroxy-5-carboxylate + NADPH + H+ (R03293, EC 1.5.1.2). Catalysed by pyrroline-5-carboxylate reductase: 127345738.
  L-4-Hydroxyglutamate semialdehyde => L-erythro-4-Hydroxyglutamate. L-erythro-4-Hydroxyglutamate + NADH + H+ <=> L-4-Hydroxyglutamate semialdehyde + NAD+ + H2O (R05051, EC 1.2.1.88). Catalysed by 1-pyrroline-5-carboxylate dehydrogenase: 127325217.
  L-erythro-4-Hydroxyglutamate => (4R)-4-Hydroxy-2-oxoglutarate. L-erythro-4-Hydroxyglutamate + 2-Oxoglutarate <=> (4R)-4-Hydroxy-2-oxoglutarate + L-Glutamate (R05052, EC 2.6.1.1). Catalysed by aspartate aminotransferase, chloroplastic: 127305154; aspartate aminotransferase, cytoplasmic: 127343967; aspartate aminotransferase, mitochondrial: 127314098, 127321011.
  L-1-Pyrroline-3-hydroxy-5-carboxylate => L-erythro-4-Hydroxyglutamate. L-1-Pyrroline-3-hydroxy-5-carboxylate + NAD+ + 2 H2O <=> L-erythro-4-Hydroxyglutamate + NADH + H+ (R04444, EC 1.2.1.88). Catalysed by 1-pyrroline-5-carboxylate dehydrogenase: 127325217.
  L-1-Pyrroline-3-hydroxy-5-carboxylate => L-erythro-4-Hydroxyglutamate. L-1-Pyrroline-3-hydroxy-5-carboxylate + NADP+ + 2 H2O <=> L-erythro-4-Hydroxyglutamate + NADPH + H+ (R04445, EC 1.2.1.88). Catalysed by 1-pyrroline-5-carboxylate dehydrogenase: 127325217.
  1-Pyrroline-2-carboxylate => L-Proline. L-Proline + NAD+ <=> 1-Pyrroline-2-carboxylate + NADH + H+ (R01246, EC 1.5.1.1). Catalysed by 1-piperideine-2-carboxylate/1-pyrroline-2-carboxylate reductase [NAD(P)H]: 127307163.
  1-Pyrroline-2-carboxylate => L-Proline. L-Proline + NADP+ <=> 1-Pyrroline-2-carboxylate + NADPH + H+ (R01249, EC 1.5.1.1). Catalysed by 1-piperideine-2-carboxylate/1-pyrroline-2-carboxylate reductase [NAD(P)H]: 127307163.
  Peptide => L-Proline. Peptide + H2O <=> L-Proline + Peptide (R00135, EC 3.4.11.5). Catalysed by proline iminopeptidase: 127327196.

## Modules complete in this genome
  Polyamine biosynthesis, arginine => ornithine => putrescine (M00134)
  Proline biosynthesis, glutamate => proline (M00015)
  Proline degradation, proline => glutamate (M00970)
  Proline metabolism (M00972)
